L-lysine degradation via saccharopine pathway in Tepidimonas taiwanensis

Class: Amino-acid degradation. Proteins placed by automatic annotation (unreviewed entries).

Sub-pathway: glutaryl-CoA from L-lysine
Step 6 of 6: dihydrolipoyllysine-residue succinyltransferase (EC 2.3.1.61). Genes: sucB (Ttaiw_02317, A0A554X0F2)
  N(6)-[(R)-dihydrolipoyl]-L-lysyl-[protein] + succinyl-CoA = N(6)-[(R)-S(8)-succinyldihydrolipoyl]-L-lysyl-[protein] + CoA [RHEA:15213]
